One subsystem of EMBL GEMs Prauserella rugosa NRRL B 2295, a genome-scale metabolic model of Prauserella rugosa NRRL B 2295: 115 reactions and 52 genes.
The model file names no subsystems; reactions are grouped by the subsystem or pathway that their identifiers have in BiGG, VMH, KEGG or MetaCyc, so a group may be only a fragment of its pathway.

1. 1,2 diacylglycerol transport via flipping (periplasm to cytoplasm, n-C16:0)
   1,2-Diacyl-sn-glycerol (dihexadecanoyl, n-C16:0) [periplasm] → 1,2-Diacyl-sn-glycerol (dihexadecanoyl, n-C16:0) [cytosol]

2. 1,2 diacylglycerol transport via flipping (periplasm to cytoplasm, n-C18:0)
   1,2-Diacyl-sn-glycerol (dioctadecanoyl, n-C18:0) [periplasm] → 1,2-Diacyl-sn-glycerol (dioctadecanoyl, n-C18:0) [cytosol]

3. 2-Acyl-sn-glycero-3-phosphatidate (n-C12:0) transporter via facilitated diffusion (periplasm)
   2-dodecanoyl-sn-glycerol 3-phosphate [periplasm] → 2-dodecanoyl-sn-glycerol 3-phosphate [cytosol]

4. 2-Acyl-sn-glycero-3-phosphatidate (n-C14:0) transporter via facilitated diffusion (periplasm)
   2-tetradecanoyl-sn-glycerol 3-phosphate [periplasm] → 2-tetradecanoyl-sn-glycerol 3-phosphate [cytosol]

5. 2-Acyl-sn-glycero-3-phosphatidate (n-C14:1) transporter via facilitated diffusion (periplasm)
   2-tetradec-7-enoyl-sn-glycerol 3-phosphate [periplasm] → 2-tetradec-7-enoyl-sn-glycerol 3-phosphate [cytosol]

6. 2-Acyl-sn-glycero-3-phosphatidate (n-C16:1) transporter via facilitated diffusion (periplasm)
   2-hexadec-9-enoyl-sn-glycerol 3-phosphate [periplasm] → 2-hexadec-9-enoyl-sn-glycerol 3-phosphate [cytosol]

7. 2-Acyl-sn-glycero-3-phosphatidate (n-C18:1) transporter via facilitated diffusion (periplasm)
   2-octadec-11-enoyl-sn-glycerol 3-phosphate [periplasm] → 2-octadec-11-enoyl-sn-glycerol 3-phosphate [cytosol]

8. 2-Acyl-sn-glycero-3-phosphoethanolamine (n-C12:0) transporter via facilitated diffusion (periplasm)
   2-Acyl-sn-glycero-3-phosphoethanolamine (n-C12:0) [periplasm] → 2-Acyl-sn-glycero-3-phosphoethanolamine (n-C12:0) [cytosol]

9. 2-Acyl-sn-glycero-3-phosphoethanolamine (n-C14:0) transporter via facilitated diffusion (periplasm)
   2-Acyl-sn-glycero-3-phosphoethanolamine (n-C14:0) [periplasm] → 2-Acyl-sn-glycero-3-phosphoethanolamine (n-C14:0) [cytosol]

10. 2-Acyl-sn-glycero-3-phosphoethanolamine (n-C14:1) transporter via facilitated diffusion (periplasm)
   2-Acyl-sn-glycero-3-phosphoethanolamine (n-C14:1) [periplasm] → 2-Acyl-sn-glycero-3-phosphoethanolamine (n-C14:1) [cytosol]

11. 2-Acyl-sn-glycero-3-phosphoethanolamine (n-C16:0) transporter via facilitated diffusion (periplasm)
   2-Acyl-sn-glycero-3-phosphoethanolamine (n-C16:0) [periplasm] → 2-Acyl-sn-glycero-3-phosphoethanolamine (n-C16:0) [cytosol]

12. 2-Acyl-sn-glycero-3-phosphoethanolamine (n-C16:1) transporter via facilitated diffusion (periplasm)
   2-Acyl-sn-glycero-3-phosphoethanolamine (n-C16:1) [periplasm] → 2-Acyl-sn-glycero-3-phosphoethanolamine (n-C16:1) [cytosol]

13. 2-Acyl-sn-glycero-3-phosphoethanolamine (n-C18:0) transporter via facilitated diffusion (periplasm)
   2-Acyl-sn-glycero-3-phosphoethanolamine (n-C18:0) [periplasm] → 2-Acyl-sn-glycero-3-phosphoethanolamine (n-C18:0) [cytosol]

14. 2-Acyl-sn-glycero-3-phosphoethanolamine (n-C18:1) transporter via facilitated diffusion (periplasm)
   2-Acyl-sn-glycero-3-phosphoethanolamine (n-C18:1) [periplasm] → 2-Acyl-sn-glycero-3-phosphoethanolamine (n-C18:1) [cytosol]

15. 2-Acyl-sn-glycero-3-phosphoglycerol (n-C12:0) transporter via facilitated diffusion (periplasm)
   2-Acyl-sn-glycero-3-phosphoglycerol (n-C12:0) [periplasm] → 2-Acyl-sn-glycero-3-phosphoglycerol (n-C12:0) [cytosol]

16. 2-Acyl-sn-glycero-3-phosphoglycerol (n-C14:0) transporter via facilitated diffusion (periplasm)
   2-Acyl-sn-glycero-3-phosphoglycerol (n-C14:0) [periplasm] → 2-Acyl-sn-glycero-3-phosphoglycerol (n-C14:0) [cytosol]

17. 2-Acyl-sn-glycero-3-phosphoglycerol (n-C14:1) transporter via facilitated diffusion (periplasm)
   2-Acyl-sn-glycero-3-phosphoglycerol (n-C14:1) [periplasm] → 2-Acyl-sn-glycero-3-phosphoglycerol (n-C14:1) [cytosol]

18. 2-Acyl-sn-glycero-3-phosphoglycerol (n-C16:0) transporter via facilitated diffusion (periplasm)
   2-Acyl-sn-glycero-3-phosphoglycerol (n-C16:0) [periplasm] → 2-Acyl-sn-glycero-3-phosphoglycerol (n-C16:0) [cytosol]

19. 2-Acyl-sn-glycero-3-phosphoglycerol (n-C16:1) transporter via facilitated diffusion (periplasm)
   2-Acyl-sn-glycero-3-phosphoglycerol (n-C16:1) [periplasm] → 2-Acyl-sn-glycero-3-phosphoglycerol (n-C16:1) [cytosol]

20. 2-Acyl-sn-glycero-3-phosphoglycerol (n-C18:0) transporter via facilitated diffusion (periplasm)
   2-Acyl-sn-glycero-3-phosphoglycerol (n-C18:0) [periplasm] → 2-Acyl-sn-glycero-3-phosphoglycerol (n-C18:0) [cytosol]

21. 2-Acyl-sn-glycero-3-phosphoglycerol (n-C18:1) transporter via facilitated diffusion (periplasm)
   2-Acyl-sn-glycero-3-phosphoglycerol (n-C18:1) [periplasm] → 2-Acyl-sn-glycero-3-phosphoglycerol (n-C18:1) [cytosol]

22. 2DHGLCNkt tpp
   H+ [periplasm] + 2-Dehydro-D-gluconate [periplasm] → H+ [cytosol] + 2-Dehydro-D-gluconate [cytosol]

23. 4-hydroxybenzoaldehyde transport in via proton symport  (periplasm)
   H+ [periplasm] + 4-Hydroxybenzaldehyde [periplasm] → H+ [cytosol] + 4-Hydroxybenzaldehyde [cytosol]

24. 4 hydroxyphenylacetate transport in via proton symport periplasm
   H+ [periplasm] + 4-Hydroxyphenylacetate [periplasm] → H+ [cytosol] + 4-Hydroxyphenylacetate [cytosol]
   Genes: WP_030532316.1

25. Acetate reversible transport via proton symport (periplasm)
   Acetate [periplasm] + H+ [periplasm] ⇌ Acetate [cytosol] + H+ [cytosol]
   Genes: WP_030531022.1 or WP_084705571.1

26. Na+/Acetate symport (periplasm)
   Acetate [periplasm] + Sodium [periplasm] ⇌ Acetate [cytosol] + Sodium [cytosol]
   Genes: WP_030531022.1 or WP_084705571.1

27. 2-oxoglutarate reversible transport via symport (periplasm)
   2-Oxoglutarate [periplasm] + H+ [periplasm] ⇌ 2-Oxoglutarate [cytosol] + H+ [cytosol]
   Genes: WP_030532447.1

28. D-alanyl-D-alanine (DalaDala) transport via ABC system (periplasm)
   ATP [cytosol] + H2O [cytosol] + D-Alanyl-D-alanine [periplasm] → ADP [cytosol] + D-Alanyl-D-alanine [cytosol] + H+ [cytosol] + Phosphate [cytosol]
   Genes: WP_030530142.1 and WP_030530144.1 and WP_030532114.1 and WP_030532115.1 and WP_030532117.1

29. L-arabinose transport via proton antiport (periplasm)
   L-Arabinose [cytosol] + H+ [periplasm] → H+ [cytosol] + L-Arabinose [periplasm]
   Genes: WP_030532784.1

30. Arsenite transporter via sodium antiport (periplasm)
   Arsenite [cytosol] + Sodium [periplasm] → Sodium [cytosol] + Arsenite [periplasm]
   Genes: WP_051757438.1

31. L-aspartate transport in via proton symport (periplasm)
   L-Aspartate [periplasm] + H+ [periplasm] → L-Aspartate [cytosol] + H+ [cytosol]
   Genes: WP_030532540.1

32. Butyrate transport via proton symport, reversible (periplasm)
   Butyrate (n-C4:0) [periplasm] + H+ [periplasm] ⇌ Butyrate (n-C4:0) [cytosol] + H+ [cytosol]
   Genes: WP_030531022.1 or WP_084705571.1

33. Butyrate transport via sodium symport (periplasm)
   Butyrate (n-C4:0) [periplasm] + Sodium [periplasm] → Butyrate (n-C4:0) [cytosol] + Sodium [cytosol]
   Genes: WP_030531022.1 or WP_084705571.1

34. Benzaldehyde transport in via proton symport (periplasm)
   H+ [periplasm] + Benzaldehyde [periplasm] → H+ [cytosol] + Benzaldehyde [cytosol]

35. Benzoate transport in via proton symport (periplasm)
   H+ [periplasm] + Benzoate [periplasm] → H+ [cytosol] + Benzoate [cytosol]
   Genes: WP_030531178.1

36. L-Cysteinylglycine (Cys-Gly) transport via ABC system (periplasm)
   ATP [cytosol] + H2O [cytosol] + Cys-Gly [periplasm] → ADP [cytosol] + Cys-Gly [cytosol] + H+ [cytosol] + Phosphate [cytosol]
   Genes: WP_030530142.1 and WP_030530144.1 and WP_030532114.1 and WP_030532115.1 and WP_030532117.1

37. D-carnitine outward transport (H+ antiport)
   D-Carnitine [periplasm] + H+ [periplasm] ⇌ D-Carnitine [cytosol] + H+ [cytosol]
   Genes: WP_084705773.1

38. L-carnitine outward transport (H+ antiport)
   L-Carnitine [periplasm] + H+ [periplasm] ⇌ L-Carnitine [cytosol] + H+ [cytosol]
   Genes: WP_084705773.1

39. Crotonobetaine transport via ABC system (periplasm)
   ATP [cytosol] + H2O [cytosol] + Crotonobetaine [periplasm] → ADP [cytosol] + Crotonobetaine [cytosol] + H+ [cytosol] + Phosphate [cytosol]

40. Cronobetaine outward transport (H+ antiport)
   Crotonobetaine [periplasm] + H+ [periplasm] ⇌ Crotonobetaine [cytosol] + H+ [cytosol]
   Genes: WP_084705773.1

41. L-cysteine export via facilitated transport
   L-Cysteine [cytosol] → L-Cysteine [periplasm]
   Genes: WP_030532119.1

42. D-arabinose transport via proton antiport (periplasm)
   H+ [periplasm] + D Arabinose [cytosol] → H+ [cytosol] + D Arabinose [periplasm]
   Genes: WP_030532518.1 or WP_030532784.1

43. D-lactate transport via proton symport (periplasm)
   H+ [periplasm] + D-Lactate [periplasm] ⇌ H+ [cytosol] + D-Lactate [cytosol]
   Genes: WP_030531193.1

44. Ethanesulfonate transport via ABC system (periplasm)
   ATP [cytosol] + H2O [cytosol] + Ethanesulfonate [periplasm] → ADP [cytosol] + Ethanesulfonate [cytosol] + H+ [cytosol] + Phosphate [cytosol]
   Genes: WP_030531621.1 and WP_036876444.1 and WP_084705753.1

45. Iron (III) transport via ABC system (GTP) (periplasm)
   GTP [cytosol] + H2O [cytosol] + Fe3+ [periplasm] → Fe3+ [cytosol] + GDP [cytosol] + H+ [cytosol] + Phosphate [cytosol]
   Genes: WP_030531003.1

46. Enterochelin transport2 via ABC system periplasm
   ATP [cytosol] + Enterochelin [cytosol] + H2O [cytosol] → ADP [cytosol] + H+ [cytosol] + Phosphate [cytosol] + Enterochelin [periplasm]
   Genes: WP_030533097.1

47. Enterochelin transport (secretion)
   Enterochelin [cytosol] + H+ [periplasm] → H+ [cytosol] + Enterochelin [periplasm]
   Genes: WP_030530232.1 or WP_030534064.1

48. D-galactose transport in via proton symport (periplasm)
   D-Galactose [periplasm] + H+ [periplasm] → D-Galactose [cytosol] + H+ [cytosol]
   Genes: WP_030532952.1

49. D-gluconate transport via proton symport, reversible (periplasm)
   D-Gluconate [periplasm] + H+ [periplasm] ⇌ D-Gluconate [cytosol] + H+ [cytosol]
   Genes: WP_030529996.1 or WP_030534053.1

50. D-glucose transport in via proton symport (periplasm)
   D-Glucose [periplasm] + H+ [periplasm] → D-Glucose [cytosol] + H+ [cytosol]
   Genes: WP_030532952.1 or WP_036875505.1

51. L-glutamate transport via proton symport, reversible (periplasm)
   L-Glutamate [periplasm] + H+ [periplasm] ⇌ L-Glutamate [cytosol] + H+ [cytosol]
   Genes: WP_030532540.1

52. Glycine betaine transport via proton symport (periplasm)
   Glycine betaine [periplasm] + H+ [periplasm] → Glycine betaine [cytosol] + H+ [cytosol]
   Genes: WP_084705773.1

53. Glycolate transport via proton symport, reversible (periplasm)
   Glycolate [periplasm] + H+ [periplasm] ⇌ Glycolate [cytosol] + H+ [cytosol]
   Genes: WP_030531193.1

54. H2O transport via diffusion (periplasm)
   H2O [periplasm] ⇌ H2O [cytosol]
   Genes: none (spontaneous)

55. Hexanoate transport via proton symport, reversible (periplasm)
   H+ [periplasm] + Hexanoate (n-C6:0) [periplasm] ⇌ H+ [cytosol] + Hexanoate (n-C6:0) [cytosol]

56. ICITt kt
   H+ [periplasm] + Isocitrate [periplasm] ⇌ H+ [cytosol] + Isocitrate [cytosol]
   Genes: WP_030530852.1

57. Na+/myo-inositol symporter (periplasm)
   Myo-Inositol [periplasm] + Sodium [periplasm] → Myo-Inositol [cytosol] + Sodium [cytosol]
   Genes: WP_030531104.1

58. Isethionate transport via ABC system (periplasm)
   ATP [cytosol] + H2O [cytosol] + Isethionic acid [periplasm] → ADP [cytosol] + H+ [cytosol] + Isethionic acid [cytosol] + Phosphate [cytosol]
   Genes: WP_030531621.1 and WP_036876444.1 and WP_084705753.1

59. Lactose transport via proton aniport (periplasm)
   Lactose [cytosol] + H+ [periplasm] → H+ [cytosol] + Lactose [periplasm]
   Genes: WP_030532784.1

60. L-lactate reversible transport via proton symport (periplasm)
   H+ [periplasm] + L-Lactate [periplasm] ⇌ H+ [cytosol] + L-Lactate [cytosol]
   Genes: WP_030531193.1

61. L-lysine transport out via proton antiport (cytoplasm to periplasm)
   L-Lysine [cytosol] + H+ [periplasm] → H+ [cytosol] + L-Lysine [periplasm]
   Genes: WP_030531286.1 or WP_030532737.1

62. Manganese (Mn+2) transport in via proton symport (periplasm)
   H+ [periplasm] + Mn2+ [periplasm] → H+ [cytosol] + Mn2+ [cytosol]
   Genes: WP_036877893.1

63. Phosphatidate transport via ABC system (n-C12:0, periplasm)
   ATP [cytosol] + H2O [cytosol] + 1,2-didodecanoyl-sn-glycerol 3-phosphate [cytosol] → ADP [cytosol] + H+ [cytosol] + Phosphate [cytosol] + 1,2-didodecanoyl-sn-glycerol 3-phosphate [periplasm]
   Genes: WP_084705628.1

64. Phosphatidate transport via ABC system (n-C14:0, periplasm)
   ATP [cytosol] + H2O [cytosol] + 1,2-ditetradecanoyl-sn-glycerol 3-phosphate [cytosol] → ADP [cytosol] + H+ [cytosol] + Phosphate [cytosol] + 1,2-ditetradecanoyl-sn-glycerol 3-phosphate [periplasm]
   Genes: WP_084705628.1

65. Phosphatidate transport via ABC system (n-C14:1, periplasm)
   ATP [cytosol] + H2O [cytosol] + 1,2-ditetradec-7-enoyl-sn-glycerol 3-phosphate [cytosol] → ADP [cytosol] + H+ [cytosol] + Phosphate [cytosol] + 1,2-ditetradec-7-enoyl-sn-glycerol 3-phosphate [periplasm]
   Genes: WP_084705628.1

66. Phosphatidate transport via ABC system (n-C16:0, periplasm)
   ATP [cytosol] + H2O [cytosol] + 1,2-dihexadecanoyl-sn-glycerol 3-phosphate [cytosol] → ADP [cytosol] + H+ [cytosol] + Phosphate [cytosol] + 1,2-dihexadecanoyl-sn-glycerol 3-phosphate [periplasm]
   Genes: WP_084705628.1

67. Phosphatidate transport via ABC system (n-C16:1, periplasm)
   ATP [cytosol] + H2O [cytosol] + 1,2-dihexadec-9-enoyl-sn-glycerol 3-phosphate [cytosol] → ADP [cytosol] + H+ [cytosol] + Phosphate [cytosol] + 1,2-dihexadec-9-enoyl-sn-glycerol 3-phosphate [periplasm]
   Genes: WP_084705628.1

68. Phosphatidate transport via ABC system (n-C18:0, periplasm)
   ATP [cytosol] + H2O [cytosol] + 1,2-dioctadecanoyl-sn-glycerol 3-phosphate [cytosol] → ADP [cytosol] + H+ [cytosol] + Phosphate [cytosol] + 1,2-dioctadecanoyl-sn-glycerol 3-phosphate [periplasm]
   Genes: WP_084705628.1

69. Phosphatidate transport via ABC system (n-C18:1, periplasm)
   ATP [cytosol] + H2O [cytosol] + 1,2-dioctadec-11-enoyl-sn-glycerol 3-phosphate [cytosol] → ADP [cytosol] + H+ [cytosol] + Phosphate [cytosol] + 1,2-dioctadec-11-enoyl-sn-glycerol 3-phosphate [periplasm]
   Genes: WP_084705628.1

70. Phenylacetic acid transport via sodium symport MSF
   Sodium [periplasm] + Phenylacetic acid [periplasm] ⇌ Sodium [cytosol] + Phenylacetic acid [cytosol]

71. Phosphatidylethanolamine transport via ABC system (n-C12:0, periplasm)
   ATP [cytosol] + H2O [cytosol] + Phosphatidylethanolamine (didodecanoyl, n-C12:0) [cytosol] → ADP [cytosol] + H+ [cytosol] + Phosphate [cytosol] + Phosphatidylethanolamine (didodecanoyl, n-C12:0) [periplasm]
   Genes: WP_030533708.1 or WP_084705628.1

72. Phosphatidylethanolamine transport via ABC system (n-C14:0, periplasm)
   ATP [cytosol] + H2O [cytosol] + Phosphatidylethanolamine (ditetradecanoyl, n-C14:0) [cytosol] → ADP [cytosol] + H+ [cytosol] + Phosphate [cytosol] + Phosphatidylethanolamine (ditetradecanoyl, n-C14:0) [periplasm]
   Genes: WP_084705628.1

73. Phosphatidylethanolamine transport via ABC system (n-C14:1, periplasm)
   ATP [cytosol] + H2O [cytosol] + Phosphatidylethanolamine (ditetradec-7-enoyl, n-C14:1) [cytosol] → ADP [cytosol] + H+ [cytosol] + Phosphate [cytosol] + Phosphatidylethanolamine (ditetradec-7-enoyl, n-C14:1) [periplasm]
   Genes: WP_084705628.1

74. Phosphatidylethanolamine transport via ABC system (n-C16:0, periplasm)
   ATP [cytosol] + H2O [cytosol] + Phosphatidylethanolamine (dihexadecanoyl, n-C16:0) [cytosol] → ADP [cytosol] + H+ [cytosol] + Phosphate [cytosol] + Phosphatidylethanolamine (dihexadecanoyl, n-C16:0) [periplasm]
   Genes: WP_030533708.1 or WP_084705628.1

75. Phosphatidylethanolamine transport via ABC system (n-C16:1, periplasm)
   ATP [cytosol] + H2O [cytosol] + Phosphatidylethanolamine (dihexadec-9enoyl, n-C16:1) [cytosol] → ADP [cytosol] + H+ [cytosol] + Phosphate [cytosol] + Phosphatidylethanolamine (dihexadec-9enoyl, n-C16:1) [periplasm]
   Genes: WP_030533708.1 or WP_084705628.1

76. Phosphatidylethanolamine transport via ABC system (n-C18:0, periplasm)
   ATP [cytosol] + H2O [cytosol] + Phosphatidylethanolamine (dioctadecanoyl, n-C18:0) [cytosol] → ADP [cytosol] + H+ [cytosol] + Phosphate [cytosol] + Phosphatidylethanolamine (dioctadecanoyl, n-C18:0) [periplasm]
   Genes: WP_030533708.1 or WP_084705628.1

77. Phosphatidylethanolamine transport via ABC system (n-C18:1, periplasm)
   ATP [cytosol] + H2O [cytosol] + Phosphatidylethanolamine (dioctadec-11-enoyl, n-C18:1) [cytosol] → ADP [cytosol] + H+ [cytosol] + Phosphate [cytosol] + Phosphatidylethanolamine (dioctadec-11-enoyl, n-C18:1) [periplasm]
   Genes: WP_030533708.1 or WP_084705628.1

78. Phosphatidylglycerol transport via ABC system (n-C12:0, periplasm)
   ATP [cytosol] + H2O [cytosol] + Phosphatidylglycerol (didodecanoyl, n-C12:0) [cytosol] → ADP [cytosol] + H+ [cytosol] + Phosphate [cytosol] + Phosphatidylglycerol (didodecanoyl, n-C12:0) [periplasm]
   Genes: WP_084705628.1

79. Phosphatidylglycerol transport via ABC system (n-C14:0, periplasm)
   ATP [cytosol] + H2O [cytosol] + Phosphatidylglycerol (ditetradecanoyl, n-C14:0) [cytosol] → ADP [cytosol] + H+ [cytosol] + Phosphate [cytosol] + Phosphatidylglycerol (ditetradecanoyl, n-C14:0) [periplasm]
   Genes: WP_084705628.1

80. Phosphatidylglycerol transport via ABC system (n-C14:1, periplasm)
   ATP [cytosol] + H2O [cytosol] + Phosphatidylglycerol (ditetradec-7-enoyl, n-C14:1) [cytosol] → ADP [cytosol] + H+ [cytosol] + Phosphate [cytosol] + Phosphatidylglycerol (ditetradec-7-enoyl, n-C14:1) [periplasm]
   Genes: WP_084705628.1

81. Phosphatidylglycerol transport via ABC system (n-C16:0, periplasm)
   ATP [cytosol] + H2O [cytosol] + Phosphatidylglycerol (dihexadecanoyl, n-C16:0) [cytosol] → ADP [cytosol] + H+ [cytosol] + Phosphate [cytosol] + Phosphatidylglycerol (dihexadecanoyl, n-C16:0) [periplasm]
   Genes: WP_084705628.1

82. Phosphatidylglycerol transport via ABC system (n-C16:1, periplasm)
   ATP [cytosol] + H2O [cytosol] + Phosphatidylglycerol (dihexadec-9-enoyl, n-C16:1) [cytosol] → ADP [cytosol] + H+ [cytosol] + Phosphate [cytosol] + Phosphatidylglycerol (dihexadec-9-enoyl, n-C16:1) [periplasm]
   Genes: WP_084705628.1

83. Phosphatidylglycerol transport via ABC system (n-C18:0, periplasm)
   ATP [cytosol] + H2O [cytosol] + Phosphatidylglycerol (dioctadecanoyl, n-C18:0) [cytosol] → ADP [cytosol] + H+ [cytosol] + Phosphate [cytosol] + Phosphatidylglycerol (dioctadecanoyl, n-C18:0) [periplasm]
   Genes: WP_084705628.1

84. Phosphatidylglycerol transport via ABC system (n-C18:1, periplasm)
   ATP [cytosol] + H2O [cytosol] + Phosphatidylglycerol (dioctadec-11-enoyl, n-C18:1) [cytosol] → ADP [cytosol] + H+ [cytosol] + Phosphate [cytosol] + Phosphatidylglycerol (dioctadec-11-enoyl, n-C18:1) [periplasm]
   Genes: WP_084705628.1

85. Phosphatidylglycerophosphate transport via ABC system (n-C16:0, periplasm)
   ATP [cytosol] + H2O [cytosol] + Phosphatidylglycerophosphate (dihexadecanoyl, n-C16:0) [cytosol] → ADP [cytosol] + H+ [cytosol] + Phosphate [cytosol] + Phosphatidylglycerophosphate (dihexadecanoyl, n-C16:0) [periplasm]
   Genes: WP_030533708.1 or WP_084705628.1

86. Inorganic diphosphatase (one proton translocation) (periplasm), EC 3.6.1.1
   H2O [cytosol] + Diphosphate [cytosol] → 2 Phosphate [cytosol] + H+ [periplasm]
   Genes: WP_030532185.1

87. H+/Propionate symporter (periplasm)
   H+ [periplasm] + Propionate (n-C3:0) [periplasm] → H+ [cytosol] + Propionate (n-C3:0) [cytosol]
   Genes: WP_030531022.1 or WP_084705571.1

88. Na+/Propionate symporter (periplasm)
   Sodium [periplasm] + Propionate (n-C3:0) [periplasm] → Sodium [cytosol] + Propionate (n-C3:0) [cytosol]
   Genes: WP_030531022.1 or WP_030531263.1 or WP_084705571.1

89. L-Prolinylglycine (Pro-Gly) transport via ABC system (periplasm)
   ATP [cytosol] + H2O [cytosol] + L-Prolinylglycine [periplasm] → ADP [cytosol] + H+ [cytosol] + Phosphate [cytosol] + L-Prolinylglycine [cytosol]
   Genes: WP_030530142.1 and WP_030530144.1 and WP_030532114.1 and WP_030532115.1 and WP_030532117.1

90. L-proline reversible transport via proton symport (periplasm)
   H+ [periplasm] + L-Proline [periplasm] ⇌ H+ [cytosol] + L-Proline [cytosol]
   Genes: WP_084705773.1

91. Na+/Proline-L symporter (periplasm)
   Sodium [periplasm] + L-Proline [periplasm] → Sodium [cytosol] + L-Proline [cytosol]
   Genes: WP_030531263.1

92. Pyruvate reversible transport via proton symport (periplasm)
   H+ [periplasm] + Pyruvate [periplasm] ⇌ H+ [cytosol] + Pyruvate [cytosol]
   Genes: WP_030531022.1 or WP_084705571.1

93. Pyruvate transport via sodium symport
   Sodium [periplasm] + Pyruvate [periplasm] → Sodium [cytosol] + Pyruvate [cytosol]
   Genes: WP_030531022.1 or WP_084705571.1

94. D-ribose transport via ABC system (periplasm), EC 3.6.3.17
   ATP [cytosol] + H2O [cytosol] + D-Ribose [periplasm] → ADP [cytosol] + H+ [cytosol] + Phosphate [cytosol] + D-Ribose [cytosol]
   Genes: WP_036876355.1

95. Salmochelin S4 transport via ABC system periplasm
   ATP [cytosol] + H2O [cytosol] + Salmochelin-S4 [cytosol] → ADP [cytosol] + H+ [cytosol] + Phosphate [cytosol] + Salmochelin-S4 [periplasm]
   Genes: WP_030533097.1

96. Shikimate transport in via proton symport (periplasm)
   H+ [periplasm] + Shikimate [periplasm] → H+ [cytosol] + Shikimate [cytosol]
   Genes: WP_048808290.1

97. D Tartrate facilitated transport periplasm
   D-tartrate [periplasm] ⇌ D-tartrate [cytosol]

98. L-threonine efflux transport via proton antiport (periplasm)
   L-Threonine [cytosol] + H+ [periplasm] → H+ [cytosol] + L-Threonine [periplasm]
   Genes: WP_030533406.1 or WP_030534011.1

99. Uracil transport in via proton symport (periplasm)
   H+ [periplasm] + Uracil [periplasm] → H+ [cytosol] + Uracil [cytosol]
   Genes: WP_036876412.1

100. Urea transport via facilitate diffusion (periplasm)
   Urea [periplasm] ⇌ Urea [cytosol]

101. Vanillateproton symport transport
   H+ [periplasm] + Vanillate [periplasm] ⇌ H+ [cytosol] + Vanillate [cytosol]
   Genes: WP_030531999.1

102. Vanillinproton symport transport
   H+ [periplasm] + Vanillin [periplasm] ⇌ H+ [cytosol] + Vanillin [cytosol]
   Genes: WP_030531999.1

103. L-arginine transport via ABC system (periplasm), EC 3.6.3.21
   ATP [cytosol] + H2O [cytosol] + L-Arginine [periplasm] → ADP [cytosol] + L-Arginine [cytosol] + H+ [cytosol] + Phosphate [cytosol]

104. L-arginine transport out via proton antiport (cytoplasm to periplasm)
   L-Arginine [cytosol] + H+ [periplasm] → H+ [cytosol] + L-Arginine [periplasm]
   Genes: WP_030532737.1

105. Arsenate reversible transport via symport (periplasm)
   H+ [periplasm] + Arsenate [periplasm] ⇌ Arsenate [cytosol] + H+ [cytosol]

106. Arsenate transporter via sodium antiport (periplasm)
   Arsenate [cytosol] + Sodium [periplasm] → Sodium [cytosol] + Arsenate [periplasm]
   Genes: WP_051757438.1

107. Citrate transport out via proton antiport (periplasm)
   Citrate [cytosol] + H+ [periplasm] → H+ [cytosol] + Citrate [periplasm]

108. Citrate transport via succinate antiport (periplasm)
   Succinate [cytosol] + Citrate [periplasm] → Citrate [cytosol] + Succinate [periplasm]
   Genes: WP_030533130.1

109. CITt kt
   Citrate [periplasm] + H+ [periplasm] → Citrate [cytosol] + H+ [cytosol]
   Genes: WP_030530852.1

110. Iron (II) transport via ABC system (GTP) (periplasm)
   GTP [cytosol] + H2O [cytosol] + Fe2+ [periplasm] → Fe2+ [cytosol] + GDP [cytosol] + H+ [cytosol] + Phosphate [cytosol]
   Genes: WP_030531003.1

111. Iron(II) transport out via antiport (periplasm)
   Fe2+ [cytosol] + H+ [periplasm] + Potassium [periplasm] → H+ [cytosol] + Potassium [cytosol] + Fe2+ [periplasm]

112. Glutathione export via ABC system (cytoplasm to periplasm)
   ATP [cytosol] + Reduced glutathione [cytosol] + H2O [cytosol] → ADP [cytosol] + H+ [cytosol] + Phosphate [cytosol] + Reduced glutathione [periplasm]
   Genes: WP_051757684.1

113. Reduced glutathione via ABC system (periplasm)
   ATP [cytosol] + H2O [cytosol] + Reduced glutathione [periplasm] → ADP [cytosol] + Reduced glutathione [cytosol] + H+ [cytosol] + Phosphate [cytosol]
   Genes: (WP_030530145.1 and WP_030530396.1 and WP_030532116.1 and WP_030534145.1) or (WP_030530145.1 and WP_030532116.1 and WP_030534145.1 and WP_030534374.1) or (WP_030530145.1 and WP_030532116.1 and WP_030534374.1 and WP_084705618.1)

114. Melibiose transport in via symport (periplasm)
   H+ [periplasm] + Melibiose [periplasm] → H+ [cytosol] + Melibiose [cytosol]
   Genes: WP_030532619.1

115. Melibiose transport in via antiport (periplasm)
   Melibiose [cytosol] + H+ [periplasm] → H+ [cytosol] + Melibiose [periplasm]
   Genes: WP_030532784.1

Genes: WP_030532316.1, WP_030531022.1, WP_084705571.1, WP_030532447.1, WP_030530142.1, WP_030530144.1, WP_030532114.1, WP_030532115.1, WP_030532117.1, WP_030532784.1, WP_030532737.1, WP_051757438.1, WP_030532540.1, WP_030531178.1, WP_030533130.1, WP_030530852.1, WP_084705773.1, WP_030532119.1, WP_030532518.1, WP_030531193.1, WP_030531621.1, WP_036876444.1, WP_084705753.1, WP_030531003.1, WP_030533097.1, WP_030530232.1, WP_030534064.1, WP_030532952.1, WP_030529996.1, WP_030534053.1, WP_036875505.1, WP_051757684.1, WP_030530145.1, WP_030530396.1, WP_030532116.1, WP_030534145.1, WP_030534374.1, WP_084705618.1, WP_030531104.1, WP_030531286.1, WP_030532619.1, WP_036877893.1, WP_084705628.1, WP_030533708.1, WP_030532185.1, WP_030531263.1, WP_036876355.1, WP_048808290.1, WP_030533406.1, WP_030534011.1, WP_036876412.1, WP_030531999.1

Subsystem: Transport, Inner Membrane